Pyruvate fermentation to lactate in Thermoanaerobacter brockii subsp. finnii Ako-1

Class: Fermentation. Proteins placed by automatic annotation (unreviewed entries).

Sub-pathway: (S)-lactate from pyruvate
Step 1 of 1: L-lactate dehydrogenase (EC 1.1.1.27). Genes: ldh (Thebr_2046, E8UQZ1)
  (S)-lactate + NAD(+) = pyruvate + NADH + H(+) [RHEA:23444]
